Medicarpin biosynthesis

Organism: Prunus avium
Source: Plant Reactome R-PAV-1119453; GO: flavonoid phytoalexin biosynthetic process (GO:0009716)

Inferred computationally, by protein orthology, from the curated rice pathway; names of forms and residue numbers follow that pathway's proteins.

Parent pathway: Secondary metabolism

Steps:

Step 1: 2-hydroxyformononetin+NADPH->(-)-vestitone+NADP+
Inputs: 2-hydroxyformononetin + NADPH + H+
Outputs: (-)-vestitone + NADP+
Takes place in: cytosol
Catalyst: 2'-hydroxyisoflavone reductase, 2'-hydroxyisoflavone reductase activity (EC 1.3.1.45)
Where:
  2'-hydroxyisoflavone reductase = any of Pav_sc0000010.1_g080.1.mk, Homologues of isoflavone reductase (LOC_OS01G01660.1)
  Homologues of isoflavone reductase (LOC_OS01G01660.1) = any of Pav_sc0000010.1_g080.1.mk, Pav_sc0002286.1_g060.1.mk

Participating genes (2): Pav_sc0000010.1_g080.1.mk, Pav_sc0002286.1_g060.1.mk